Glycerol degradation via glycerol kinase pathway in Mycobacterium uberis

Class: Polyol metabolism. Proteins placed by automatic annotation (unreviewed entries).

Sub-pathway: sn-glycerol 3-phosphate from glycerol
Step 1 of 1: glycerol kinase (EC 2.7.1.30). Genes: glpK (MUBE_03210, A0A3E1HK29)
  glycerol + ATP = sn-glycerol 3-phosphate + ADP + H(+) [RHEA:21644]
